A KEGG organism pathway
Organism: Typha angustifolia (narrow-leaf cattail) (Eukaryotes > Plants > Monocots > Cattail family)
The steps and any description are KEGG's general ones. This genome's genes are matched to them by orthology.
Only part of this genome's gene assignments is listed here.

Reaction sequence 1
1. L-Aspartate => Iminoaspartate. L-Aspartate + Oxygen <=> Iminoaspartate + Hydrogen peroxide (R00481, EC 1.4.3.16). Catalysed by L-aspartate oxidase: 140778865.
2. Iminoaspartate => Quinolinate. Quinolinate + 2 H2O + Orthophosphate <=> Iminoaspartate + Glycerone phosphate (R04292, EC 2.5.1.72). Catalysed by quinolinate synthase: 140758183.
3. Quinolinate => Nicotinate D-ribonucleotide. Nicotinate D-ribonucleotide + Diphosphate + CO2 <=> Quinolinate + 5-Phospho-alpha-D-ribose 1-diphosphate (R03348, EC 2.4.2.19). Catalysed by nicotinate-nucleotide pyrophosphorylase (carboxylating): 140774750.
4. Nicotinate D-ribonucleotide <=> Deamino-NAD+. ATP + Nicotinate D-ribonucleotide <=> Diphosphate + Deamino-NAD+ (R03005, EC 2.7.7.1, 2.7.7.18). Catalysed by nicotinamide mononucleotide adenylyltransferase: 140769786.
5. Deamino-NAD+ => NAD+. ATP + Deamino-NAD+ + L-Glutamine + H2O <=> AMP + Diphosphate + NAD+ + L-Glutamate (R00257, EC 6.3.5.1). Catalysed by NAD+ synthase (glutamine-hydrolysing): 140758169.

Further reactions
* Nicotinate D-ribonucleotide => Nicotinate D-ribonucleoside. Nicotinate D-ribonucleotide + H2O <=> Nicotinate D-ribonucleoside + Orthophosphate (R03346, EC 3.1.3.-). Catalysed by pyrimidine and pyridine-specific 5'-nucleotidase: 140776165.
* Nicotinate D-ribonucleoside => Nicotinate. Nicotinate D-ribonucleoside + H2O <=> Nicotinate + D-Ribose (R10046, EC 3.2.2.3). Catalysed by uridine nucleosidase: 140768948.
* Deamino-NAD+ => Nicotinate D-ribonucleotide. Deamino-NAD+ + H2O <=> AMP + Nicotinate D-ribonucleotide (R03004, EC 3.6.1.22). Catalysed by NAD+ diphosphatase: 140768966.
* Nicotinamide => Nicotinate. Nicotinamide + H2O <=> Nicotinate + Ammonia (R01268, EC 3.5.1.19). Catalysed by nicotinamidase: 140758088.
* NAD+ => Nicotinamide D-ribonucleotide. NAD+ + H2O <=> AMP + Nicotinamide D-ribonucleotide (R00103, EC 3.6.1.22). Catalysed by NAD+ diphosphatase: 140768966.
* Nicotinamide D-ribonucleotide <=> NAD+. ATP + Nicotinamide D-ribonucleotide <=> Diphosphate + NAD+ (R00137, EC 2.7.7.1, 2.7.7.18). Catalysed by nicotinamide mononucleotide adenylyltransferase: 140769786.
* Nicotinamide D-ribonucleotide => Nicotinamide-beta-riboside. Nicotinamide D-ribonucleotide + H2O <=> Nicotinamide-beta-riboside + Orthophosphate (R02323, EC 3.1.3.-). Catalysed by pyrimidine and pyridine-specific 5'-nucleotidase: 140776165.
* Nicotinamide-beta-riboside => Nicotinamide. Nicotinamide-beta-riboside + H2O <=> Nicotinamide + D-Ribose (R01273, EC 3.2.2.3). Catalysed by uridine nucleosidase: 140768948.

Name of this pathway: Nicotinate and nicotinamide metabolism - Typha angustifolia (narrow-leaf cattail)
KEGG pathway tang00760
Class: Metabolism > Metabolism of cofactors and vitamins

Modules complete in this genome
* NAD biosynthesis, aspartate => quinolinate => NAD (M00115)
